Organism: Canis familiaris

Inferred computationally, by protein orthology, from the curated human pathway; names of forms and residue numbers follow that pathway's proteins.

Steps in order:

1. PI4KB binds to ARF1/3:GTP at the Golgi membrane
Inputs: PI4KB [cytosol] + ARF1/3:GTP [Golgi membrane]
Outputs: ARF1/3:GTP:PI4KB [Golgi membrane]
Enzyme or catalyst: ARF1/3:GTP [Golgi membrane], 1-phosphatidylinositol 4-kinase activator activity
Where:
  ARF1/3:GTP = any of ARF1:GTP, ARF3:GTP
  ARF1:GTP = complex of GTP, ARF1
  ARF3:GTP = complex of ARF3, GTP
  ARF1/3:GTP:PI4KB = complex of PI4KB, ARF1/3:GTP
References, PMID: 9148941, 10559940, 17555535
Next: step 5

2. PI(4,5)P2 is dephosphorylated to PI4P by OCRL/INPP5E at the Golgi membrane
Inputs: H2O [cytosol] + PIP2 [Golgi membrane]
Outputs: PI4P [Golgi membrane] + Pi [cytosol]
Enzyme or catalyst: OCRL/INPP5E [cytosol], phosphatidylinositol-4,5-bisphosphate 5-phosphatase activity (EC 3.1.3.36)
Where:
  PIP2 = 1-phosphatidyl-1D-myo-inositol 4,5-bisphosphate(5-)
  PI4P = 1-phosphatidyl-1D-myo-inositol 4-phosphate
  OCRL/INPP5E = any of OCRL, INPP5E
References, PMID: 19668216, 10764818, 7761412, 10806194, 19211563, 8634694
Next: step 7, step 9

3. PI(3,5)P2 is dephosphorylated to PI3P by FIG4 at the Golgi membrane
Inputs: PI(3,5)P2 [Golgi membrane] + H2O [cytosol]
Outputs: PI3P [Golgi membrane] + Pi [cytosol]
Enzyme or catalyst: PIKFYVE:VAC14:FIG4 [Golgi membrane], phosphatidylinositol-3,5-bisphosphate 5-phosphatase activity (active unit: PIKFYVE) (EC 3.1.3)
Where:
  PI(3,5)P2 = 1-phosphatidyl-1D-myo-inositol 3,5-bisphosphate(5-)
  PI3P = 1-phosphatidyl-1D-myo-inositol 3-phosphate(3-)
  PIKFYVE:VAC14:FIG4 = complex of VAC14, PIKFYVE, FIG4
References, PMID: 18950639, 17556371
Next: step 4

4. PI3P is dephosphorylated to PI by SACM1L at the Golgi membrane
Inputs: PI3P [Golgi membrane] + H2O [cytosol]
Outputs: PI [Golgi membrane] + Pi [cytosol]
Enzyme or catalyst: SACM1L [Golgi membrane], phosphatidylinositol-3-phosphate phosphatase activity (EC 3.1.3.64)
Where:
  PI = 1-phosphatidyl-1D-myo-inositol(1-)
References, PMID: 14527956
Next: step 5, step 6, step 10

5. PI is phosphorylated to PI4P by PI4KB at the Golgi membrane
Inputs: PI [Golgi membrane] + ATP [cytosol]
Outputs: PI4P [Golgi membrane] + ADP [cytosol]
Enzyme or catalyst: ARF1/3:GTP:PI4KB [Golgi membrane], 1-phosphatidylinositol 4-kinase activity (active unit: PI4KB) (EC 2.7.1.67)
References, PMID: 9405935
Follows, from another pathway: PI is exchanged with PC by PITPNB
Next: step 7, step 9

6. PI is phosphorylated to PI4P by PI4KA/2A/2B at the Golgi membrane
Inputs: PI [Golgi membrane] + ATP [cytosol]
Outputs: PI4P [Golgi membrane] + ADP [cytosol]
Enzyme or catalyst: PI4KA/2A/2B [cytosol], 1-phosphatidylinositol 4-kinase activity (EC 2.7.1.67)
Where:
  PI4KA/2A/2B = any of PI4KA, PI4K2A, PI4K2B
References, PMID: 11279162, 11923287, 12324459, 10559940, 10101268
Follows, from another pathway: PI is exchanged with PC by PITPNB
Next: step 7, step 9

7. PI4P is phosphorylated to PI(3,4)P2 by PIK3C2A/G at the Golgi membrane
Inputs: PI4P [Golgi membrane] + ATP [cytosol]
Outputs: ADP [cytosol] + PI(3,4)P2 [Golgi membrane]
Enzyme or catalyst: PIK3C2A/G [cytosol], 1-phosphatidylinositol-4-phosphate 3-kinase activity (EC 2.7.1.154)
Where:
  PI(3,4)P2 = 1-phosphatidyl-1D-myo-inositol 3,4-bisphosphate
  PIK3C2A/G = any of PIK3C2A:Ca2+/Mg2+, PIK3C2G
  PIK3C2A:Ca2+/Mg2+ = complex of PIK3C2A, Ca2+/Mg2+
  Ca2+/Mg2+ = any of Ca2+, Mg2+
References, PMID: 10766823, 9878262, 10805725, 9516481
Next: step 8

8. PI(3,4)P2 is dephosphorylated to PI4P by TPTE2 at the Golgi membrane
Inputs: H2O [cytosol] + PI(3,4)P2 [Golgi membrane]
Outputs: PI4P [Golgi membrane] + Pi [cytosol]
Enzyme or catalyst: LOC606856 [Golgi membrane], phosphatidylinositol-3,4-bisphosphate 3-phosphatase activity
References, PMID: 11716755, 14659893
Next: step 7, step 9

9. PI4P is dephosphorylated to PI by SACM1L at the Golgi membrane
Inputs: PI4P [Golgi membrane]
Outputs: PI [Golgi membrane] + Pi [cytosol]
Enzyme or catalyst: SACM1L [Golgi membrane], phosphatidylinositol phosphate 4-phosphatase activity
References, PMID: 14527956
Next: step 5, step 6, step 10

10. PI is phosphorylated to PI3P by PIK3C2A/3 at the Golgi membrane
Inputs: PI [Golgi membrane] + ATP [cytosol]
Outputs: PI3P [Golgi membrane] + ADP [cytosol]
Enzyme or catalyst: PIK3C2A/3 [cytosol], 1-phosphatidylinositol-3-kinase activity (EC 2.7.1.137)
Where:
  PIK3C2A/3 = any of PIK3C3:Mn2+:PIK3R4:Mn2+, PIK3C2A:Ca2+/Mg2+
  PIK3C3:Mn2+:PIK3R4:Mn2+ = complex of PIK3C3:Mn2+, PIK3R4:Mn2+
  PIK3C3:Mn2+ = complex of Mn2+, PIK3C3
  PIK3R4:Mn2+ = complex of Mn2+, PIK3R4
References, PMID: 10766823, 8999962, 7628435, 10805725
Follows, from another pathway: PI is exchanged with PC by PITPNB
Next: step 4

Members (17): ARF1, ARF3, FIG4, INPP5E, LOC606856, OCRL, PI4K2A, PI4K2B, PI4KA, PI4KB, PIK3C2A, PIK3C2G, PIK3C3, PIK3R4, PIKFYVE, SACM1L, VAC14

Name of the pathway: Synthesis of PIPs at the Golgi membrane
Reactome R-CFA-1660514; GO: phosphatidylinositol biosynthetic process (GO:0006661)

Parent pathway: PI Metabolism

References, PMID: 10766823, 11279162, 18950639, 17556371, 10805725, 10559940, 14527956